beta-Alanine metabolism - Cyanistes caeruleus (blue tit)
KEGG pathway ccae00410
Organism: Cyanistes caeruleus (blue tit) (Eukaryotes > Animals > Birds > Passeriformes)
Derived from the reference map by orthology, which does not show that the pathway is active here.
Class: Metabolism > Metabolism of other amino acids

Pyrimidine degradation, uracil => beta-alanine, thymine => 3-aminoisobutanoate (module M00046, complete in this genome)
1) Uracil <=> 5,6-Dihydrouracil. 5,6-Dihydrouracil + NADP+ <=> Uracil + NADPH + H+ (R00978, EC 1.3.1.2). Catalysed by dihydropyrimidine dehydrogenase (NADP+): DPYD (111932636).
2) 5,6-Dihydrouracil <=> 3-Ureidopropionate. 5,6-Dihydrouracil + H2O <=> 3-Ureidopropionate (R02269, EC 3.5.2.2). Catalysed by dihydropyrimidinase: DPYS (111924477).
3) 3-Ureidopropionate <=> beta-Alanine. 3-Ureidopropionate + H2O <=> beta-Alanine + CO2 + Ammonia (R00905, EC 3.5.1.6). Catalysed by beta-ureidopropionase: UPB1 (111936634).
4) New starting compound: Thymine => (R)-5,6-Dihydrothymine. (R)-5,6-Dihydrothymine + NADP+ <=> Thymine + NADPH + H+ (R01415, EC 1.3.1.2). Catalysed by dihydropyrimidine dehydrogenase (NADP+): DPYD.
5) (R)-5,6-Dihydrothymine => (R)-3-Ureidoisobutyrate. (R)-5,6-Dihydrothymine + H2O <=> (R)-3-Ureidoisobutyrate (R03055, EC 3.5.2.2). Catalysed by dihydropyrimidinase: DPYS.
6) (R)-3-Ureidoisobutyrate => (R)-3-Amino-2-methylpropanoate. (R)-3-Ureidoisobutyrate + H2O <=> (R)-3-Amino-2-methylpropanoate + CO2 + Ammonia (R04666, EC 3.5.1.6). Catalysed by beta-ureidopropionase: UPB1.

Malonate semialdehyde pathway, propanoyl-CoA => acetyl-CoA (module M00013, partly present)
1) Propanoyl-CoA <=> Propenoyl-CoA. Electron-transferring flavoprotein + Propanoyl-CoA <=> Reduced electron-transferring flavoprotein + Propenoyl-CoA (R04432, EC 1.3.8.1). Catalysed by butyryl-CoA dehydrogenase: ACADS (111936603). Alternatively: Propanoyl-CoA + Oxygen <=> Propenoyl-CoA + Hydrogen peroxide (R12356, EC 1.3.3.6). Catalysed by acyl-CoA oxidase: ACOX1 (111937542), ACOX3 (111928222).
2) Propenoyl-CoA <=> 3-Hydroxypropionyl-CoA. 3-Hydroxypropionyl-CoA <=> Propenoyl-CoA + H2O (R03045, EC 4.2.1.17). Catalysed by enoyl-CoA hydratase: ECHS1 (111942727); enoyl-CoA hydratase / 3-hydroxyacyl-CoA dehydrogenase / 3,2-trans-enoyl-CoA isomerase: EHHADH (111945334); enoyl-CoA hydratase / long-chain 3-hydroxyacyl-CoA dehydrogenase: HADHA (111927468).
3) 3-Hydroxypropionyl-CoA <=> 3-Hydroxypropanoate. 3-Hydroxypropanoate + CoA <=> 3-Hydroxypropionyl-CoA + H2O (R03158, EC 3.1.2.4). Catalysed by 3-hydroxyisobutyryl-CoA hydrolase: HIBCH (111931923).
4) 3-Hydroxypropanoate <=> 3-Oxopropanoate. Reaction R01608. No gene is listed for this step.
5) 3-Oxopropanoate => Acetyl-CoA. 3-Oxopropanoate + CoA + NAD+ <=> Acetyl-CoA + CO2 + NADH + H+ (R00705, EC 1.2.1.18, 1.2.1.27). Catalysed by malonate-semialdehyde dehydrogenase (acetylating) / methylmalonate-semialdehyde dehydrogenase: ALDH6A1 (111929988). Alternatively: 3-Oxopropanoate + CoA + NADP+ <=> Acetyl-CoA + CO2 + NADPH + H+ (R00706, EC 1.2.1.18). Catalysed by malonate-semialdehyde dehydrogenase (acetylating) / methylmalonate-semialdehyde dehydrogenase: ALDH6A1.

Further reactions
beta-Alanine <=> 3-Oxopropanoate. beta-Alanine + 2-Oxoglutarate <=> 3-Oxopropanoate + L-Glutamate (R00908, EC 2.6.1.19). Catalysed by 4-aminobutyrate aminotransferase / (S)-3-amino-2-methylpropionate transaminase: ABAT (111936254).
Carnosine => beta-Alanine + L-Histidine. Carnosine + H2O <=> beta-Alanine + L-Histidine (R01166, EC 3.4.13.18, 3.4.13.20). Catalysed by beta-Ala-His dipeptidase: CNDP1 (111925250); cytosolic nonspecific dipeptidase: CNDP2 (111925251).
beta-Alanyl-N(pi)-methyl-L-histidine => beta-Alanine. beta-Alanyl-N(pi)-methyl-L-histidine + H2O <=> beta-Alanine + N(pi)-Methyl-L-histidine (R03288, EC 3.4.13.20). Catalysed by beta-Ala-His dipeptidase: CNDP1.
L-Aspartate => beta-Alanine. L-Aspartate <=> beta-Alanine + CO2 (R00489, EC 4.1.1.11, 4.1.1.15). Catalysed by glutamate decarboxylase: GAD1 (111932098), GAD2 (111924124); sulfinoalanine decarboxylase / aspartate 1-decarboxylase: GADL1 (111923502), CSAD (111940478).
Malonyl-CoA => Acetyl-CoA. Malonyl-CoA <=> Acetyl-CoA + CO2 (R00233, EC 4.1.1.9). Catalysed by malonyl-CoA decarboxylase: MLYCD (111934442).
Spermine => Spermidine + 3-Aminopropanal. Spermine + Oxygen + H2O <=> Spermidine + 3-Aminopropanal + Hydrogen peroxide (R09076, EC 1.5.3.16). Catalysed by spermine oxidase: SMOX (111929109).
3-Aminopropanal => beta-Alanine. 3-Aminopropanal + NAD+ + H2O <=> beta-Alanine + NADH + H+ (R00904, EC 1.2.1.3, 1.2.1.5). Catalysed by aldehyde dehydrogenase (NAD+): ALDH2 (111936423), 111937815, 111937817; aldehyde dehydrogenase (NAD(P)+): 111930508, 111930509; aldehyde dehydrogenase family 9 member A1: ALDH9A1 (111932630); aldehyde dehydrogenase family 7 member A1: ALDH7A1 (111941214).
4-Aminobutyraldehyde => 4-Aminobutanoate. 4-Aminobutyraldehyde + NAD+ + H2O <=> 4-Aminobutanoate + NADH + H+ (R02549, EC 1.2.1.3). Catalysed by aldehyde dehydrogenase (NAD+): ALDH2, 111937815, 111937817; aldehyde dehydrogenase family 9 member A1: ALDH9A1; aldehyde dehydrogenase family 7 member A1: ALDH7A1.
1,3-Diaminopropane => 3-Aminopropanal. 1,3-Diaminopropane + Oxygen + H2O <=> 3-Aminopropanal + Ammonia + Hydrogen peroxide (R03139, EC 1.4.3.21). Catalysed by primary-amine oxidase: AOC3 (111940130), 111940132.

Compounds on the reference map, across all species
Acetyl-CoA; L-Aspartate; Malonyl-CoA; beta-Alanine; Propanoyl-CoA; Uracil; L-Histidine; 3-Oxopropanoate; Spermidine; 4-Aminobutanoate; Malonate; Carnosine; 5,6-Dihydrouracil; 4-Aminobutyraldehyde; Spermine; Propynoate; Pantothenate; Propenoyl-CoA; 1,3-Diaminopropane; 3-Hydroxypropanoate; N-Acetyl-beta-alanine; beta-Alanyl-N(pi)-methyl-L-histidine; beta-Alanyl-CoA; 3-Ureidopropionate; D-4'-Phosphopantothenate; Quinolinate; beta-Alanyl-L-arginine; beta-Alanyl-L-lysine; 3-Aminopropanal; 3-Hydroxypropionyl-CoA; beta-Nitropropanoate; 3-Aminopropiononitrile

Modules complete in this genome
Pyrimidine degradation, uracil => beta-alanine, thymine => 3-aminoisobutanoate (M00046)

Related pathways
Fatty acid biosynthesis; Pyrimidine metabolism; Alanine, aspartate and glutamate metabolism; Arginine and proline metabolism; Propanoate metabolism; Pantothenate and CoA biosynthesis
